L-leucine biosynthesis in Brevibacillus parabrevis

Class: Amino-acid biosynthesis. Proteins placed by automatic annotation (unreviewed entries).

Sub-pathway: L-leucine from 3-methyl-2-oxobutanoate
Step 1 of 4: 2-isopropylmalate synthase (EC 2.3.3.13). Genes: leuA_1 (BPA01_03020, A0A4Y3P8L0), leuA_2 (BPA01_30790, A0A4Y3PQU6)
  3-methyl-2-oxobutanoate + acetyl-CoA + H2O = (2S)-2-isopropylmalate + CoA + H(+) [RHEA:21524]
Step 2 of 4: 3-isopropylmalate dehydratase (EC 4.2.1.33). Genes: leuD (BPA01_23680, A0A4Y3PN86), leuC (BPA01_23690, A0A4Y3PNW2)
  (2R,3S)-3-isopropylmalate = (2S)-2-isopropylmalate [RHEA:32287]
Step 3 of 4: 3-isopropylmalate dehydrogenase (EC 1.1.1.85). Genes: leuB (BPA01_30800, A0A4Y3PG78)
  (2R,3S)-3-isopropylmalate + NAD(+) = 4-methyl-2-oxopentanoate + CO2 + NADH [RHEA:32271]
Step 4 of 4: branched-chain-amino-acid transaminase (EC 2.6.1.42). Genes: ilvK (BPA01_50960, A0A4Y3PU36)
  L-isoleucine + 2-oxoglutarate = (S)-3-methyl-2-oxopentanoate + L-glutamate [RHEA:24801]
  L-valine + 2-oxoglutarate = 3-methyl-2-oxobutanoate + L-glutamate [RHEA:24813]
  L-leucine + 2-oxoglutarate = 4-methyl-2-oxopentanoate + L-glutamate [RHEA:18321]
